chorismate biosynthesis I

Organism: Miscanthus sinensis
Source: MsinensisCyc enzyme list, placed on PMN pathways by enzyme name (computationally predicted pathway/genome database)

Identifier: ARO-PWY
Synonyms: aromatic amino acid biosynthesis; shikimate pathway
Pathway class: Chorismate Biosynthesis
Sub-pathways: chorismate biosynthesis from 3-dehydroquinate; 3-dehydroquinate biosynthesis I
Linked pathways: D-erythrose 4-phosphate -> pentose phosphate pathway (non-oxidative branch)
Evidence in the reference record: computational

Summary (from the reference record of this pathway):
Chorismate is an important intermediate that leads to the biosyntrhesis of several essential metabolites, including the aromatic amino acids L-phenylalanine, L-tyrosine and L-tryptophan, vitamins E and K, ubiquinone and certain siderophores [PMID 4200844, 2279393]. In this pathway, which is often referred to as the shikimate pathway, chorismate is synthesized from the central metabolite D-erythrose 4-phosphate. The pathway is found in prokaryotes (mostly bacteria) and several eukaryotes, including ascomycete fungi, apicomplexans, plants and algae [PMID 16963634]. The presence of the pathway in many parasites and pathogens, but not in metazoa, makes it a prime drug target [PMID 17348836]. The broad-spectrum systemic herbicide glyphosate, which is used to kill weeds (known best under the tradename Roundup) is an inhibitor of the enzyme 5-enolpyruvylshikimate-3-phosphate synthase (EC 2.5.1.19), which catalyzes a reaction in the pathway (the condensation of shikimate 3-phosphate and phosphoenolpyruvate to form 5-enolpyruvoyl-shikimate 3-phosphate). The organization and structure of the shikimate pathway enzymes varies between taxonomic groups [PMID 2824247], with a differential distribution of fused genes. In most prokaryotes the seven shikimate pathway enzymes are encoded as separate polypeptides. The plant enzymes (which are nucleus encoded, but assumed to function within the plastid) are also encoded as separate polypeptides, with the exception of AroD and AroE that have fused to a single bifunctional polypeptide. In contrast, all fungi, as well as the apicomplexan Toxoplasma gondii, possess a pentafunctional supergene which includes conserved domains homologous to the genes (in fusion order) AroB, AroA, AroL/K, AroD, and AroE [PMID 2825635, 14711585]. In Escherichia coli, the first reaction in the pathway is catalyzed by three separate enzymes, each of which is subject to feedback inhibition by one of the three amino acids that are synthesized from chorismate - L-phenylalanine, L-tyrosine and L-tryptophan. The enzyme subject to regulation by tryptophan (encoded by aroH) cannot be inhibited more than 60 percent, ensuring that sufficient enzymatic activity is present to permit synthesis of the other four metabolites synthesized from chorismate even in the presence of all three amino acids.

Reaction steps:
[3-dehydroquinate biosynthesis I]
1. phosphoenolpyruvate + D-erythrose 4-phosphate + H2O => 3-deoxy-D-arabino-heptulosonate 7-phosphate + phosphate (EC 2.5.1.54; DAHPSYN-RXN)
   enzyme: 3-deoxy-7-phosphoheptulonate synthase, encoded by Misin02G269600, Misin01G277700, Misin01G328500, Misin02G320700, Misin14G099700, Misin13G198800, Misin03G337200
2. 3-deoxy-D-arabino-heptulosonate 7-phosphate => 3-dehydroquinate + phosphate (EC 4.2.3.4; 3-DEHYDROQUINATE-SYNTHASE-RXN)
   enzyme: 3-dehydroquinate synthase, encoded by Misin04G262700, Misin03G233600
[chorismate biosynthesis from 3-dehydroquinate]
3. 3-dehydroquinate => H2O + 3-dehydroshikimate (EC 4.2.1.10; 3-DEHYDROQUINATE-DEHYDRATASE-RXN)
   no enzyme is linked to this step in the database
4. H+ + 3-dehydroshikimate + NADPH => shikimate + NADP+ (EC 1.1.1.25; SHIKIMATE-5-DEHYDROGENASE-RXN)
   enzyme: shikimate dehydrogenase, encoded by Misin06G149400, Misin06G149500, Misin15G125500, Misin15G125600, Misin05G157600, Misin14G107500, Misin14G107400
5. shikimate + ATP => H+ + shikimate 3-phosphate + ADP (EC 2.7.1.71; SHIKIMATE-KINASE-RXN)
   enzyme: shikimate kinase, encoded by Misin12G244500, Misin08G275400, Misin07G479400, Misin08G272500, Misin08G275500, Misin19G098100, Misin11G231000
6. shikimate 3-phosphate + phosphoenolpyruvate => 5-enolpyruvoyl-shikimate 3-phosphate + phosphate (EC 2.5.1.19; 2.5.1.19-RXN)
   enzyme: 3-phosphoshikimate 1-carboxyvinyltransferase, encoded by Misin19G022800, Misin18G024400
7. 5-enolpyruvoyl-shikimate 3-phosphate => phosphate + chorismate (EC 4.2.3.5; CHORISMATE-SYNTHASE-RXN)
   enzyme: chorismate synthase, encoded by Misin02G395500, Misin01G413100, Misin03G215100

Genes (28): Misin02G269600, Misin01G277700, Misin01G328500, Misin02G320700, Misin14G099700, Misin13G198800, Misin03G337200, Misin04G262700, Misin03G233600, Misin06G149400, Misin06G149500, Misin15G125500, Misin15G125600, Misin05G157600, Misin14G107500, Misin14G107400, Misin12G244500, Misin08G275400, Misin07G479400, Misin08G272500, Misin08G275500, Misin19G098100, Misin11G231000, Misin19G022800, Misin18G024400, Misin02G395500, Misin01G413100, Misin03G215100
